A KEGG organism pathway
Organism: Ignicoccus islandicus (Prokaryotes > Archaea > Thermoproteota > Ignicoccus)
Projected from a reference pathway through KEGG orthologs, so not all of it need apply to this organism.

Reactions
- D-Glucose 1-phosphate <=> D-Glucose 6-phosphate (R08639, EC 5.4.2.2). Catalysed by phosphomannomutase / phosphoglucomutase: EYM_01085.
- D-Glucose 6-phosphate <=> D-Fructose 6-phosphate (R00771, EC 5.3.1.9). Catalysed by glucose-6-phosphate isomerase, archaeal: EYM_02770.

This pathway is Starch and sucrose metabolism - Ignicoccus islandicus.
KEGG pathway iis00500
Class: Metabolism > Carbohydrate metabolism
